Monobactam biosynthesis - Paenibacillus vortex
KEGG pathway pvo00261
Organism: Paenibacillus vortex (Prokaryotes > Bacteria > Bacilli > Paenibacillus)
Derived from the reference map by orthology, which does not show that the pathway is active here.
Class: Metabolism > Biosynthesis of other secondary metabolites

Monobactams are beta-lactam antibiotics containing a monocyclic beta-lactam nucleus, which is structurally different from penicillin and cephalosporin core structures with another fused ring. This diagram shows biosynthesis of nocardicin A, a naturally occurring monobactam, via the pentapeptide formed by condensation of L-4-hydroxyphenylglycine (L-pHPG), L-arginine and L-serine. Other naturally occurring monobactams are also shown but the biosynthetic pathway is not yet fully characterized. Sulfazecin and other 3-aminomonobactamic acid derivatives are derived from serine or threonine, and tabtoxinine-beta-lactam is a phytotoxin. Aztreonam, a synthetic monobactam originally isolated as SQ 26,180 from Chromobacterium violaceum, is the first clinically used monobactam.

## Reactions
- L-4-Hydroxyphenylglycine + L-Arginine + L-Serine => Nocardicin G. 5 ATP + 3 L-4-Hydroxyphenylglycine + L-Arginine + L-Serine + H2O <=> 5 AMP + 5 Diphosphate + Nocardicin G + L-4-Hydroxyphenylglycyl-L-arginine (R10880). Catalysed by MbtH protein: PVOR_24559.
- L-Aspartate => 4-Phospho-L-aspartate. ATP + L-Aspartate <=> ADP + 4-Phospho-L-aspartate (R00480, EC 2.7.2.4). Catalysed by aspartate kinase: PVOR_12940, PVOR_22419.
- Sulfate => Adenylyl sulfate. ATP + Sulfate <=> Diphosphate + Adenylyl sulfate (R00529, EC 2.7.7.4). Catalysed by sulfate adenylyltransferase: PVOR_30954.
- Pyruvate + L-Aspartate 4-semialdehyde => (2S,4S)-4-Hydroxy-2,3,4,5-tetrahydrodipicolinate. L-Aspartate 4-semialdehyde + Pyruvate <=> (2S,4S)-4-Hydroxy-2,3,4,5-tetrahydrodipicolinate + H2O (R10147, EC 4.3.3.7). Catalysed by 4-hydroxy-tetrahydrodipicolinate synthase: PVOR_17704, PVOR_18629, PVOR_22414.
- (2S,4S)-4-Hydroxy-2,3,4,5-tetrahydrodipicolinate => 2,3,4,5-Tetrahydrodipicolinate. 2,3,4,5-Tetrahydrodipicolinate + NAD+ + H2O <=> (2S,4S)-4-Hydroxy-2,3,4,5-tetrahydrodipicolinate + NADH + H+ (R04198, EC 1.17.1.8). Catalysed by 4-hydroxy-tetrahydrodipicolinate reductase: PVOR_13689.
- (2S,4S)-4-Hydroxy-2,3,4,5-tetrahydrodipicolinate => 2,3,4,5-Tetrahydrodipicolinate. 2,3,4,5-Tetrahydrodipicolinate + NADP+ + H2O <=> (2S,4S)-4-Hydroxy-2,3,4,5-tetrahydrodipicolinate + NADPH + H+ (R04199, EC 1.17.1.8). Catalysed by 4-hydroxy-tetrahydrodipicolinate reductase: PVOR_13689.

## Other genes on the map
- PVOR_16154: aspartate-semialdehyde dehydrogenase [K00133; EC 1.2.1.11]
